Organism: Anthoceros agrestis
Source: MapMan bin assignment (PLAZA 5.0)

Genes assigned to this bin (2):
- AagrBONN_evm.TU.Sc2ySwM_344.2774
- AagrBONN_evm.TU.Sc2ySwM_362.886

MapMan bin: Carbohydrate metabolism > gluconeogenesis > phosphoenolpyruvate carboxykinase
Identifier: 3.10.1
Parent bin: Carbohydrate metabolism > gluconeogenesis
